Protein homeostasis > ubiquitin-proteasome system > membrane-associated protein degradation > ER-associated protein degradation (ERAD) > HRD1 E3 ubiquitin ligase complex > adaptor protein component HRD3
Petunia axillaris, MapMan bin assignment (PLAZA 5.0)

Identifier: 19.2.4.2.1.3
Parent bin: Protein homeostasis > ubiquitin-proteasome system > membrane-associated protein degradation > ER-associated protein degradation (ERAD) > HRD1 E3 ubiquitin ligase complex

Genes assigned to this bin (1):
- Peaxi162Scf00314g00235
